A KEGG organism pathway
Organism: Fervidibacter sacchari (Prokaryotes > Bacteria > Bacteria incertae sedis > Fervidibacter)
Genes are placed on KEGG's reference pathway by orthology. The organism may not use every step.

Reactions:
  L-Leucine <=> 4-Methyl-2-oxopentanoate. L-Leucine + 2-Oxoglutarate <=> 4-Methyl-2-oxopentanoate + L-Glutamate (R01090, EC 2.6.1.42). Catalysed by branched-chain amino acid aminotransferase: Q2T83_16400, ilvE (Q2T83_17235).
  Enzyme N6-(dihydrolipoyl)lysine => Enzyme N6-(lipoyl)lysine. Enzyme N6-(dihydrolipoyl)lysine + NAD+ <=> Enzyme N6-(lipoyl)lysine + NADH + H+ (R07618, EC 1.8.1.4). Catalysed by dihydrolipoyl dehydrogenase: lpdA (Q2T83_14135).
  (S)-3-Hydroxyisobutyrate <=> (S)-Methylmalonate semialdehyde. (S)-3-Hydroxyisobutyrate + NAD+ <=> (S)-Methylmalonate semialdehyde + NADH + H+ (R05066, EC 1.1.1.31). Catalysed by 3-hydroxyisobutyrate dehydrogenase: Q2T83_02350.
  L-Valine <=> 3-Methyl-2-oxobutanoic acid. L-Valine + 2-Oxoglutarate <=> 3-Methyl-2-oxobutanoic acid + L-Glutamate (R01214, EC 2.6.1.42). Catalysed by branched-chain amino acid aminotransferase: Q2T83_16400, ilvE.
  L-Isoleucine <=> (S)-3-Methyl-2-oxopentanoic acid. L-Isoleucine + 2-Oxoglutarate <=> (S)-3-Methyl-2-oxopentanoic acid + L-Glutamate (R02199, EC 2.6.1.42). Catalysed by branched-chain amino acid aminotransferase: Q2T83_16400, ilvE.

This pathway is Valine, leucine and isoleucine degradation - Fervidibacter sacchari.
KEGG pathway fsh00280
Class: Metabolism > Amino acid metabolism
